A KEGG organism pathway
Organism: Persicimonas caeni (Prokaryotes > Bacteria > Deltaproteobacteria > Persicimonas)
Genes are placed on KEGG's reference pathway by orthology. The organism may not use every step.

## Reaction sequence 1 (genes listed for only part of it)
1. L-Leucine <=> 4-Methyl-2-oxopentanoate. L-Leucine + 2-Oxoglutarate <=> 4-Methyl-2-oxopentanoate + L-Glutamate (R01090, EC 2.6.1.42). Catalysed by branched-chain amino acid aminotransferase: FRD00_21950.
2. 4-Methyl-2-oxopentanoate + Enzyme N6-(lipoyl)lysine => [Dihydrolipoyllysine-residue (2-methylpropanoyl)transferase] S-(3-methylbutanoyl)dihydrolipoyllysine. 4-Methyl-2-oxopentanoate + Thiamin diphosphate <=> 3-Methyl-1-hydroxybutyl-ThPP + CO2 (R07601, EC 1.2.4.4). Catalysed by 2-oxoisovalerate dehydrogenase E1 component: FRD00_24330. Then: 3-Methyl-1-hydroxybutyl-ThPP + Enzyme N6-(lipoyl)lysine <=> [Dihydrolipoyllysine-residue (2-methylpropanoyl)transferase] S-(3-methylbutanoyl)dihydrolipoyllysine + Thiamin diphosphate (R07602, EC 1.2.4.4). Catalysed by 2-oxoisovalerate dehydrogenase E1 component: FRD00_24330.
3. [Dihydrolipoyllysine-residue (2-methylpropanoyl)transferase] S-(3-methylbutanoyl)dihydrolipoyllysine => 3-Methylbutanoyl-CoA + Enzyme N6-(dihydrolipoyl)lysine. Reaction R04097. No gene is listed for this step.
4. Enzyme N6-(dihydrolipoyl)lysine => Enzyme N6-(lipoyl)lysine. Enzyme N6-(dihydrolipoyl)lysine + NAD+ <=> Enzyme N6-(lipoyl)lysine + NADH + H+ (R07618, EC 1.8.1.4). Catalysed by dihydrolipoyl dehydrogenase: lpdA (FRD00_08605), lpdA (FRD00_12440), FRD00_23215, lpdA (FRD00_26680).
5. From the product of step 3: 3-Methylbutanoyl-CoA => 3-Methylcrotonyl-CoA. 3-Methylbutanoyl-CoA + FAD <=> 3-Methylcrotonyl-CoA + FADH2 (R04095, EC 1.3.8.4, 1.3.8.7). Catalysed by acyl-CoA dehydrogenase: FRD00_12470, FRD00_17780, FRD00_23010, FRD00_01470; isovaleryl-CoA dehydrogenase: FRD00_09920.
6. 3-Methylcrotonyl-CoA => 3-Methylglutaconyl-CoA. Reaction R04138. No gene is listed for this step.
7. 3-Methylglutaconyl-CoA <=> (S)-3-Hydroxy-3-methylglutaryl-CoA. Reaction R02085. No gene is listed for this step.
8. (S)-3-Hydroxy-3-methylglutaryl-CoA => Acetoacetate. (S)-3-Hydroxy-3-methylglutaryl-CoA <=> Acetyl-CoA + Acetoacetate (R01360, EC 4.1.3.4). Catalysed by hydroxymethylglutaryl-CoA lyase: FRD00_08370.

## Reaction sequence 2
1. Propanoyl-CoA => (S)-Methylmalonyl-CoA. ATP + Propanoyl-CoA + HCO3- <=> ADP + Orthophosphate + (S)-Methylmalonyl-CoA (R01859, EC 6.4.1.3). Catalysed by propionyl-CoA carboxylase beta subunit: FRD00_02945; acetyl-CoA/propionyl-CoA carboxylase carboxyl transferase subunit: FRD00_02785.
2. (S)-Methylmalonyl-CoA <=> (R)-Methylmalonyl-CoA. (R)-Methylmalonyl-CoA <=> (S)-Methylmalonyl-CoA (R02765, EC 5.1.99.1). Catalysed by methylmalonyl-CoA/ethylmalonyl-CoA epimerase: mce (FRD00_03865).
3. (R)-Methylmalonyl-CoA <=> Succinyl-CoA (R00833, EC 5.4.99.2). Catalysed by methylmalonyl-CoA mutase, N-terminal domain: FRD00_07935; methylmalonyl-CoA mutase, C-terminal domain: FRD00_29275.

## Further reactions
  L-Leucine <=> 4-Methyl-2-oxopentanoate. L-Leucine + H2O + NAD+ <=> 4-Methyl-2-oxopentanoate + Ammonia + NADH + H+ (R01088, EC 1.4.1.9). Catalysed by leucine dehydrogenase: FRD00_21620, FRD00_23530.
  3-Methyl-2-oxobutanoic acid + Thiamin diphosphate => 2-Methyl-1-hydroxypropyl-ThPP. 3-Methyl-2-oxobutanoic acid + Thiamin diphosphate <=> 2-Methyl-1-hydroxypropyl-ThPP + CO2 (R07599, EC 1.2.4.4). Catalysed by 2-oxoisovalerate dehydrogenase E1 component: FRD00_24330.
  2-Methyl-1-hydroxypropyl-ThPP + Enzyme N6-(lipoyl)lysine <=> [Dihydrolipoyllysine-residue (2-methylpropanoyl)transferase] S-(2-methylpropanoyl)dihydrolipoyllysine + Thiamin diphosphate (R07600, EC 1.2.4.4). Catalysed by 2-oxoisovalerate dehydrogenase E1 component: FRD00_24330.
  (S)-3-Methyl-2-oxopentanoic acid + Thiamin diphosphate => 2-Methyl-1-hydroxybutyl-ThPP. (S)-3-Methyl-2-oxopentanoic acid + Thiamin diphosphate <=> 2-Methyl-1-hydroxybutyl-ThPP + CO2 (R07603, EC 1.2.4.4). Catalysed by 2-oxoisovalerate dehydrogenase E1 component: FRD00_24330.
  Enzyme N6-(lipoyl)lysine + 2-Methyl-1-hydroxybutyl-ThPP => [Dihydrolipoyllysine-residue (2-methylpropanoyl)transferase] S-(2-methylbutanoyl)dihydrolipoyllysine + Thiamin diphosphate. 2-Methyl-1-hydroxybutyl-ThPP + Enzyme N6-(lipoyl)lysine <=> [Dihydrolipoyllysine-residue (2-methylpropanoyl)transferase] S-(2-methylbutanoyl)dihydrolipoyllysine + Thiamin diphosphate (R07604, EC 1.2.4.4). Catalysed by 2-oxoisovalerate dehydrogenase E1 component: FRD00_24330.
  (S)-2-Methylbutanoyl-CoA => 2-Methylbut-2-enoyl-CoA. (S)-2-Methylbutanoyl-CoA + Acceptor <=> 2-Methylbut-2-enoyl-CoA + Reduced acceptor (R03172, EC 1.3.8.5, 1.3.8.7). Catalysed by acyl-CoA dehydrogenase: FRD00_12470, FRD00_17780, FRD00_23010, FRD00_01470; short-chain 2-methylacyl-CoA dehydrogenase: FRD00_04700.
  2-Methylbut-2-enoyl-CoA => (2S,3S)-3-Hydroxy-2-methylbutanoyl-CoA. (2S,3S)-3-Hydroxy-2-methylbutanoyl-CoA <=> 2-Methylbut-2-enoyl-CoA + H2O (R04204, EC 4.2.1.17). Catalysed by 3-hydroxyacyl-CoA dehydrogenase / enoyl-CoA hydratase / 3-hydroxybutyryl-CoA epimerase: FRD00_08285, fadJ (FRD00_08320).
  (2S,3S)-3-Hydroxy-2-methylbutanoyl-CoA <=> 2-Methylacetoacetyl-CoA. (2S,3S)-3-Hydroxy-2-methylbutanoyl-CoA + NAD+ <=> 2-Methylacetoacetyl-CoA + NADH + H+ (R04203, EC 1.1.1.35). Catalysed by 3-hydroxyacyl-CoA dehydrogenase / enoyl-CoA hydratase / 3-hydroxybutyryl-CoA epimerase: FRD00_08285, fadJ.
  2-Methylacetoacetyl-CoA => Propanoyl-CoA + Acetyl-CoA. Propanoyl-CoA + Acetyl-CoA <=> CoA + 2-Methylacetoacetyl-CoA (R00927, EC 2.3.1.16). Catalysed by acetyl-CoA acyltransferase: FRD00_04305, FRD00_05585, FRD00_08315, FRD00_09625.
  Acetyl-CoA <=> Acetoacetyl-CoA. 2 Acetyl-CoA <=> CoA + Acetoacetyl-CoA (R00238, EC 2.3.1.16, 2.3.1.9). Catalysed by acetyl-CoA C-acetyltransferase: FRD00_21745; acetyl-CoA acyltransferase: FRD00_04305, FRD00_05585, FRD00_08315, FRD00_09625.
  2-Methylpropanoyl-CoA => 2-Methylprop-2-enoyl-CoA. 2-Methylpropanoyl-CoA + Acceptor <=> 2-Methylprop-2-enoyl-CoA + Reduced acceptor (R02661, EC 1.3.8.5, 1.3.8.7). Catalysed by acyl-CoA dehydrogenase: FRD00_12470, FRD00_17780, FRD00_23010, FRD00_01470; short-chain 2-methylacyl-CoA dehydrogenase: FRD00_04700.
  2-Methylprop-2-enoyl-CoA => (S)-3-Hydroxyisobutyryl-CoA. 2-Methylprop-2-enoyl-CoA + H2O <=> (S)-3-Hydroxyisobutyryl-CoA (R04224, EC 4.2.1.17). Catalysed by 3-hydroxyacyl-CoA dehydrogenase / enoyl-CoA hydratase / 3-hydroxybutyryl-CoA epimerase: FRD00_08285, fadJ.
  (S)-3-Hydroxyisobutyrate <=> (S)-Methylmalonate semialdehyde. (S)-3-Hydroxyisobutyrate + NAD+ <=> (S)-Methylmalonate semialdehyde + NADH + H+ (R05066, EC 1.1.1.31). Catalysed by 3-hydroxyisobutyrate dehydrogenase: FRD00_26050.
  (S)-Methylmalonate semialdehyde => Methylmalonate. (S)-Methylmalonate semialdehyde + NAD+ + H2O <=> Methylmalonate + NADH + H+ (R03869, EC 1.2.1.3). Catalysed by aldehyde dehydrogenase (NAD+): FRD00_14620.
  3-Methylcrotonyl-CoA <=> 3-Hydroxyisovaleryl-CoA. 3-Hydroxyisovaleryl-CoA <=> 3-Methylcrotonyl-CoA + H2O (R04137, EC 4.2.1.17). Catalysed by 3-hydroxyacyl-CoA dehydrogenase / enoyl-CoA hydratase / 3-hydroxybutyryl-CoA epimerase: FRD00_08285, fadJ.
  Acetoacetate <=> Acetoacetyl-CoA. Succinyl-CoA + Acetoacetate <=> Succinate + Acetoacetyl-CoA (R00410, EC 2.8.3.5). Catalysed by 3-oxoacid CoA-transferase subunit A: FRD00_17570; 3-oxoacid CoA-transferase subunit B: FRD00_17575.
  L-Valine <=> 3-Methyl-2-oxobutanoic acid. L-Valine + 2-Oxoglutarate <=> 3-Methyl-2-oxobutanoic acid + L-Glutamate (R01214, EC 2.6.1.42). Catalysed by branched-chain amino acid aminotransferase: FRD00_21950.
  L-Valine <=> 3-Methyl-2-oxobutanoic acid. L-Valine + H2O + NAD+ <=> 3-Methyl-2-oxobutanoic acid + Ammonia + NADH + H+ (R01434, EC 1.4.1.9). Catalysed by leucine dehydrogenase: FRD00_21620, FRD00_23530.
  L-Isoleucine <=> (S)-3-Methyl-2-oxopentanoic acid. L-Isoleucine + 2-Oxoglutarate <=> (S)-3-Methyl-2-oxopentanoic acid + L-Glutamate (R02199, EC 2.6.1.42). Catalysed by branched-chain amino acid aminotransferase: FRD00_21950.
  L-3-Aminoisobutanoate <=> (S)-Methylmalonate semialdehyde. L-3-Aminoisobutanoate + 2-Oxoglutarate <=> (S)-Methylmalonate semialdehyde + L-Glutamate (R04188, EC 2.6.1.22). Catalysed by 4-aminobutyrate aminotransferase / (S)-3-amino-2-methylpropionate transaminase / 5-aminovalerate transaminase: FRD00_18300.

## Compounds on the reference map, across all species
Acetyl-CoA; Thiamin diphosphate; Succinyl-CoA; Propanoyl-CoA; L-Leucine; 3-Methyl-2-oxobutanoic acid; Acetoacetate; L-Valine; 4-Methyl-2-oxopentanoate; Acetoacetyl-CoA; 2-Methyl-3-oxopropanoate; (S)-3-Hydroxy-3-methylglutaryl-CoA; L-Isoleucine; 2-Methylpropanoyl-CoA; (S)-3-Methyl-2-oxopentanoic acid; (S)-Methylmalonyl-CoA; (R)-3-Amino-2-methylpropanoate; (R)-Methylmalonyl-CoA; Methylmalonate; 3-Methylbutanoyl-CoA; 3-Methylcrotonyl-CoA; 3-Methylglutaconyl-CoA; L-3-Aminoisobutanoate; 2-Methylacetoacetyl-CoA; 2-Methylbut-2-enoyl-CoA; 2-Methylprop-2-enoyl-CoA; (2S,3S)-3-Hydroxy-2-methylbutanoyl-CoA; Branched chain fatty acid; 3-Hydroxyisovaleryl-CoA; (S)-3-Hydroxyisobutyryl-CoA; (S)-3-Hydroxyisobutyrate; (S)-Methylmalonate semialdehyde; Enzyme N6-(lipoyl)lysine; Enzyme N6-(dihydrolipoyl)lysine; 3-Methyl-1-hydroxybutyl-ThPP; [Dihydrolipoyllysine-residue (2-methylpropanoyl)transferase] S-(3-methylbutanoyl)dihydrolipoyllysine; 2-Methyl-1-hydroxypropyl-ThPP; [Dihydrolipoyllysine-residue (2-methylpropanoyl)transferase] S-(2-methylpropanoyl)dihydrolipoyllysine; 2-Methyl-1-hydroxybutyl-ThPP; [Dihydrolipoyllysine-residue (2-methylpropanoyl)transferase] S-(2-methylbutanoyl)dihydrolipoyllysine; (S)-2-Methylbutanoyl-CoA; 3-Hydroxyisovalerate

This pathway is Valine, leucine and isoleucine degradation - Persicimonas caeni.
KEGG pathway pcay00280
Class: Metabolism > Amino acid metabolism

## Related pathways
  Citrate cycle (TCA cycle); Pyrimidine metabolism; Valine, leucine and isoleucine biosynthesis; Propanoate metabolism; Terpenoid backbone biosynthesis
